One subsystem of Schizosaccharomyces_pombe (Yeast-Species-GEMs, models), a genome-scale metabolic model of Schizosaccharomyces pombe: 115 reactions and 24 genes.

reaction | equation | compartment | EC | gene rule | PMID
acyl-CoA:sterol acyltransferase (oleoyl-CoA:episterol), ER membrane | oleoyl-CoA + episterol <-> coenzyme A + episteryl oleate | endoplasmic reticulum membrane | 2.3.1.26 | AREH1_SCHPO | -
acyl-CoA:sterol acyltransferase (oleoyl-CoA:ergosterol), ER membrane | oleoyl-CoA + ergosterol <-> coenzyme A + ergosteryl oleate | endoplasmic reticulum membrane | 2.3.1.26 | AREH1_SCHPO | -
acyl-CoA:sterol acyltransferase (oleoyl-CoA:fecosterol), ER membrane | oleoyl-CoA + fecosterol <-> coenzyme A + fecosteryl oleate | endoplasmic reticulum membrane | 2.3.1.26 | AREH1_SCHPO | -
acyl-CoA:sterol acyltransferase (oleoyl-CoA:lanosterol), ER membrane | oleoyl-CoA + lanosterol <-> coenzyme A + lanosteryl oleate | endoplasmic reticulum membrane | 2.3.1.26 | AREH1_SCHPO | -
acyl-CoA:sterol acyltransferase (oleoyl-CoA:zymosterol), ER membrane | oleoyl-CoA + zymosterol <-> coenzyme A + zymosteryl oleate | endoplasmic reticulum membrane | 2.3.1.26 | AREH1_SCHPO | -
acyl-CoA:sterol acyltransferase (palmitoleoyl-CoA:episterol), ER membrane | palmitoleoyl-CoA(4-) + episterol <-> coenzyme A + episteryl palmitoleate | endoplasmic reticulum membrane | 2.3.1.26 | AREH1_SCHPO | -
acyl-CoA:sterol acyltransferase (palmitoleoyl-CoA:ergosterol), ER membrane | palmitoleoyl-CoA(4-) + ergosterol <-> coenzyme A + ergosteryl palmitoleate | endoplasmic reticulum membrane | 2.3.1.26 | AREH1_SCHPO | -
acyl-CoA:sterol acyltransferase (palmitoleoyl-CoA:fecosterol), ER membrane | palmitoleoyl-CoA(4-) + fecosterol <-> coenzyme A + fecosteryl palmitoleate | endoplasmic reticulum membrane | 2.3.1.26 | AREH1_SCHPO | -
acyl-CoA:sterol acyltransferase (palmitoleoyl-CoA:lanosterol), ER membrane | palmitoleoyl-CoA(4-) + lanosterol <-> coenzyme A + lanosteryl palmitoleate | endoplasmic reticulum membrane | 2.3.1.26 | AREH1_SCHPO | -
acyl-CoA:sterol acyltransferase (palmitoleoyl-CoA:zymosterol), ER membrane | palmitoleoyl-CoA(4-) + zymosterol <-> coenzyme A + zymosteryl palmitoleate | endoplasmic reticulum membrane | 2.3.1.26 | AREH1_SCHPO | -
C-s24 sterol reductase | ergosta-5,7,22,24(28)-tetraen-3beta-ol + H+ + NADPH -> ergosterol + NADP(+) | endoplasmic reticulum | 1.3.1.71 | STS1_SCHPO | -
lanosterol synthase | (S)-2,3-epoxysqualene -> lanosterol | cytoplasm | 5.4.99.7 | ERG7_SCHPO | -
cytochrome P450 lanosterol 14-alpha-demethylase (NADP) | 2 H+ + lanosterol + 3 NADPH + 3 oxygen -> 4,4-dimethyl-5alpha-cholesta-8,14,24-trien-3beta-ol + formate + 4 H2O + 3 NADP(+) | cytoplasm | 1.14.13.70, 1.6.2.4 | CP51_SCHPO and NCPR_SCHPO | -
C-14 sterol reductase | 4,4-dimethyl-5alpha-cholesta-8,14,24-trien-3beta-ol + H+ + NADPH -> 14-demethyllanosterol + NADP(+) | cytoplasm | 1.3.1.70 | ERG24_SCHPO | -
C-4 sterol methyl oxidase (4,4-dimethylzymosterol) | 14-demethyllanosterol + 3 H+ + 3 NADPH + 3 oxygen -> 4beta-methylzymosterol-4alpha-carboxylic acid + 4 H2O + 3 NADP(+) | cytoplasm | 1.14.13.72 | MSMO_SCHPO | -
C-3 sterol dehydrogenase (4-methylzymosterol) | 4beta-methylzymosterol-4alpha-carboxylic acid + NAD -> 3-dehydro-4-methylzymosterol + carbon dioxide + H+ + NADH | cytoplasm | 1.1.1.170 | ERG26_SCHPO | -
C-3 sterol keto reductase (4-methylzymosterol) | 3-dehydro-4-methylzymosterol + H+ + NADPH -> 4alpha-methylzymosterol + NADP(+) | cytoplasm | 1.1.1.270 | ERG27_SCHPO | -
C-4 methyl sterol oxidase | 4alpha-methylzymosterol + H+ + NADPH + oxygen -> H2O + NADP(+) + zymosterol intermediate 1a | cytoplasm | 1.14.13.72 | MSMO_SCHPO | -
C-3 sterol dehydrogenase | NADP(+) + zymosterol intermediate 1c -> carbon dioxide + H+ + NADPH + zymosterol intermediate 2 | cytoplasm | 1.1.1.170 | ERG26_SCHPO | -
C-3 sterol keto reductase (zymosterol) | H+ + NADPH + zymosterol intermediate 2 -> NADP(+) + zymosterol | cytoplasm | 1.1.1.270 | ERG27_SCHPO | -
S-adenosyl-methionine delta-24-sterol-c-methyltransferase | S-adenosyl-L-methionine + zymosterol -> fecosterol + H+ + S-adenosyl-L-homocysteine | cytoplasm | 2.1.1.41 | ERG6_SCHPO | -
C-8 sterol isomerase | fecosterol -> episterol | cytoplasm | 5.-.-.- | ERG2_SCHPO | -
C-5 sterol desaturase | episterol + H+ + NADPH + oxygen -> ergosta-5,7,24(28)-trien-3beta-ol + 2 H2O + NADP(+) | cytoplasm | 1.14.19.20 | ERG31_SCHPO | -
C-22 sterol desaturase (NADP) | ergosta-5,7,24(28)-trien-3beta-ol + H+ + NADPH + oxygen -> ergosta-5,7,22,24(28)-tetraen-3beta-ol + 2 H2O + NADP(+) | cytoplasm | 1.14.19.41 | ERG5_SCHPO | -
C-4 methyl sterol oxidase | H+ + NADPH + oxygen + zymosterol intermediate 1a -> 2 H2O + NADP(+) + zymosterol intermediate 1b | cytoplasm | 1.14.13.72 | MSMO_SCHPO | -
C-4 methyl sterol oxidase | H+ + NADPH + oxygen + zymosterol intermediate 1b -> H2O + NADP(+) + zymosterol intermediate 1c | cytoplasm | 1.14.13.72 | MSMO_SCHPO | -
squalene epoxidase (NAD) | H+ + NADH + oxygen + squalene -> (S)-2,3-epoxysqualene + H2O + NAD | endoplasmic reticulum | 1.14.14.17 | ERG1_SCHPO | -
squalene epoxidase (NADP) | H+ + NADPH + oxygen + squalene -> (S)-2,3-epoxysqualene + H2O + NADP(+) | endoplasmic reticulum | 1.14.14.17 | ERG1_SCHPO | -
squalene synthase | 2 farnesyl diphosphate + H+ + NADPH -> 2 diphosphate + NADP(+) + squalene | cytoplasm | 2.5.1.21 | FDFT_SCHPO | -
1-acyl-sn-glycerol-3-phosphate acyltransferase (1-16:0, 2-18:1), lipid particle | oleoyl-CoA + 1-acyl-sn-glycerol 3-phosphate (16:0) -> coenzyme A + phosphatidate (1-16:0, 2-18:1) | lipid particle | 2.3.1.51, 3.1.1.3 | YLD2_SCHPO or YEX5_SCHPO | -
1-acyl-sn-glycerol-3-phosphate acyltransferase (1-16:1, 2-18:1), lipid particle | oleoyl-CoA + 1-acyl-sn-glycerol 3-phosphate (16:1) -> coenzyme A + phosphatidate (1-16:1, 2-18:1) | lipid particle | 2.3.1.51, 3.1.1.3 | YLD2_SCHPO or YEX5_SCHPO | -
1-acyl-sn-glycerol-3-phosphate acyltransferase (1-18:0, 2-18:1), lipid particle | oleoyl-CoA + 1-acyl-sn-glycerol 3-phosphate (18:0) -> coenzyme A + phosphatidate (1-18:0, 2-18:1) | lipid particle | 2.3.1.51, 3.1.1.3 | YLD2_SCHPO or YEX5_SCHPO | -
1-acyl-sn-glycerol-3-phosphate acyltransferase (1-18:1, 2-18:1), lipid particle | oleoyl-CoA + 1-acyl-sn-glycerol 3-phosphate (18:1) -> coenzyme A + phosphatidate (1-18:1, 2-18:1) | lipid particle | 2.3.1.51, 3.1.1.3 | YLD2_SCHPO or YEX5_SCHPO | -
diacylglycerol acyltransferase (1-16:0, 2-16:1, 3-16:0), ER membrane | palmitoyl-CoA + diglyceride (1-16:0, 2-16:1) -> coenzyme A + triglyceride (1-16:0, 2-16:1, 3-16:0) | endoplasmic reticulum membrane | 2.3.1.20, 2.3.1.22, 2.3.1.26 | AREH1_SCHPO or DGAT2_SCHPO | -
diacylglycerol acyltransferase (1-16:0, 2-18:1, 3-16:0), ER membrane | palmitoyl-CoA + diglyceride (1-16:0, 2-18:1) -> coenzyme A + triglyceride (1-16:0, 2-18:1, 3-16:0) | endoplasmic reticulum membrane | 2.3.1.20, 2.3.1.22, 2.3.1.26 | AREH1_SCHPO or DGAT2_SCHPO | -
diacylglycerol acyltransferase (1-16:1, 2-16:1, 3-16:0), ER membrane | palmitoyl-CoA + diglyceride (1-16:1, 2-16:1) -> coenzyme A + triglyceride (1-16:1, 2-16:1, 3-16:0) | endoplasmic reticulum membrane | 2.3.1.20, 2.3.1.22, 2.3.1.26 | AREH1_SCHPO or DGAT2_SCHPO | -
diacylglycerol acyltransferase (1-16:1, 2-18:1, 3-16:0), ER membrane | palmitoyl-CoA + diglyceride (1-16:1, 2-18:1) -> coenzyme A + triglyceride (1-16:1, 2-18:1, 3-16:0) | endoplasmic reticulum membrane | 2.3.1.20, 2.3.1.22, 2.3.1.26 | AREH1_SCHPO or DGAT2_SCHPO | -
diacylglycerol acyltransferase (1-18:0, 2-16:1, 3-16:0), ER membrane | palmitoyl-CoA + diglyceride (1-18:0, 2-16:1) -> coenzyme A + triglyceride (1-18:0, 2-16:1, 3-16:0) | endoplasmic reticulum membrane | 2.3.1.20, 2.3.1.22, 2.3.1.26 | AREH1_SCHPO or DGAT2_SCHPO | -
diacylglycerol acyltransferase (1-18:0, 2-18:1, 3-16:0), ER membrane | palmitoyl-CoA + diglyceride (1-18:0, 2-18:1) -> coenzyme A + triglyceride (1-18:0, 2-18:1, 3-16:0) | endoplasmic reticulum membrane | 2.3.1.20, 2.3.1.22, 2.3.1.26 | AREH1_SCHPO or DGAT2_SCHPO | -
diacylglycerol acyltransferase (1-18:1, 2-16:1, 3-16:0), ER membrane | palmitoyl-CoA + diglyceride (1-18:1, 2-16:1) -> coenzyme A + triglyceride (1-18:1, 2-16:1, 3-16:0) | endoplasmic reticulum membrane | 2.3.1.20, 2.3.1.22, 2.3.1.26 | AREH1_SCHPO or DGAT2_SCHPO | -
diacylglycerol acyltransferase (1-18:1, 2-18:1, 3-16:0), ER membrane | palmitoyl-CoA + diglyceride (1-18:1, 2-18:1) -> coenzyme A + triglyceride (1-18:1, 2-18:1, 3-16:0) | endoplasmic reticulum membrane | 2.3.1.20, 2.3.1.22, 2.3.1.26 | AREH1_SCHPO or DGAT2_SCHPO | -
diacylglycerol acyltransferase (1-16:0, 2-16:1, 3-16:1), ER membrane | palmitoleoyl-CoA(4-) + diglyceride (1-16:0, 2-16:1) -> coenzyme A + triglyceride (1-16:0, 2-16:1, 3-16:1) | endoplasmic reticulum membrane | 2.3.1.20, 2.3.1.22, 2.3.1.26 | AREH1_SCHPO or DGAT2_SCHPO | -
diacylglycerol acyltransferase (1-16:0, 2-18:1, 3-16:1), ER membrane | palmitoleoyl-CoA(4-) + diglyceride (1-16:0, 2-18:1) -> coenzyme A + triglyceride (1-16:0, 2-18:1, 3-16:1) | endoplasmic reticulum membrane | 2.3.1.20, 2.3.1.22, 2.3.1.26 | AREH1_SCHPO or DGAT2_SCHPO | -
diacylglycerol acyltransferase (1-16:1, 2-16:1, 3-16:1), ER membrane | palmitoleoyl-CoA(4-) + diglyceride (1-16:1, 2-16:1) -> coenzyme A + triglyceride (1-16:1, 2-16:1, 3-16:1) | endoplasmic reticulum membrane | 2.3.1.20, 2.3.1.22, 2.3.1.26 | AREH1_SCHPO or DGAT2_SCHPO | -
diacylglycerol acyltransferase (1-16:1, 2-18:1, 3-16:1), ER membrane | palmitoleoyl-CoA(4-) + diglyceride (1-16:1, 2-18:1) -> coenzyme A + triglyceride (1-16:1, 2-18:1, 3-16:1) | endoplasmic reticulum membrane | 2.3.1.20, 2.3.1.22, 2.3.1.26 | AREH1_SCHPO or DGAT2_SCHPO | -
diacylglycerol acyltransferase (1-18:0, 2-16:1, 3-16:1), ER membrane | palmitoleoyl-CoA(4-) + diglyceride (1-18:0, 2-16:1) -> coenzyme A + triglyceride (1-18:0, 2-16:1, 3-16:1) | endoplasmic reticulum membrane | 2.3.1.20, 2.3.1.22, 2.3.1.26 | AREH1_SCHPO or DGAT2_SCHPO | -
diacylglycerol acyltransferase (1-18:0, 2-18:1, 3-16:1), ER membrane | palmitoleoyl-CoA(4-) + diglyceride (1-18:0, 2-18:1) -> coenzyme A + triglyceride (1-18:0, 2-18:1, 3-16:1) | endoplasmic reticulum membrane | 2.3.1.20, 2.3.1.22, 2.3.1.26 | AREH1_SCHPO or DGAT2_SCHPO | -
diacylglycerol acyltransferase (1-18:1, 2-16:1, 3-16:1), ER membrane | palmitoleoyl-CoA(4-) + diglyceride (1-18:1, 2-16:1) -> coenzyme A + triglyceride (1-18:1, 2-16:1, 3-16:1) | endoplasmic reticulum membrane | 2.3.1.20, 2.3.1.22, 2.3.1.26 | AREH1_SCHPO or DGAT2_SCHPO | -
diacylglycerol acyltransferase (1-18:1, 2-18:1, 3-16:1), ER membrane | palmitoleoyl-CoA(4-) + diglyceride (1-18:1, 2-18:1) -> coenzyme A + triglyceride (1-18:1, 2-18:1, 3-16:1) | endoplasmic reticulum membrane | 2.3.1.20, 2.3.1.22, 2.3.1.26 | AREH1_SCHPO or DGAT2_SCHPO | -
diacylglycerol acyltransferase (1-16:0, 2-16:1, 3-18:0), ER membrane | stearoyl-CoA + diglyceride (1-16:0, 2-16:1) -> coenzyme A + triglyceride (1-16:0, 2-16:1, 3-18:0) | endoplasmic reticulum membrane | 2.3.1.20, 2.3.1.22, 2.3.1.26 | AREH1_SCHPO or DGAT2_SCHPO | -
diacylglycerol acyltransferase (1-16:0, 2-18:1, 3-18:0), ER membrane | stearoyl-CoA + diglyceride (1-16:0, 2-18:1) -> coenzyme A + triglyceride (1-16:0, 2-18:1, 3-18:0) | endoplasmic reticulum membrane | 2.3.1.20, 2.3.1.22, 2.3.1.26 | AREH1_SCHPO or DGAT2_SCHPO | -
diacylglycerol acyltransferase (1-16:1, 2-16:1, 3-18:0), ER membrane | stearoyl-CoA + diglyceride (1-16:1, 2-16:1) -> coenzyme A + triglyceride (1-16:1, 2-16:1, 3-18:0) | endoplasmic reticulum membrane | 2.3.1.20, 2.3.1.22, 2.3.1.26 | AREH1_SCHPO or DGAT2_SCHPO | -
diacylglycerol acyltransferase (1-16:1, 2-18:1, 3-18:0), ER membrane | stearoyl-CoA + diglyceride (1-16:1, 2-18:1) -> coenzyme A + triglyceride (1-16:1, 2-18:1, 3-18:0) | endoplasmic reticulum membrane | 2.3.1.20, 2.3.1.22, 2.3.1.26 | AREH1_SCHPO or DGAT2_SCHPO | -
diacylglycerol acyltransferase (1-18:0, 2-16:1, 3-18:0), ER membrane | stearoyl-CoA + diglyceride (1-18:0, 2-16:1) -> coenzyme A + triglyceride (1-18:0, 2-16:1, 3-18:0) | endoplasmic reticulum membrane | 2.3.1.20, 2.3.1.22, 2.3.1.26 | AREH1_SCHPO or DGAT2_SCHPO | -
diacylglycerol acyltransferase (1-18:0, 2-18:1, 3-18:0), ER membrane | stearoyl-CoA + diglyceride (1-18:0, 2-18:1) -> coenzyme A + triglyceride (1-18:0, 2-18:1, 3-18:0) | endoplasmic reticulum membrane | 2.3.1.20, 2.3.1.22, 2.3.1.26 | AREH1_SCHPO or DGAT2_SCHPO | -
diacylglycerol acyltransferase (1-18:1, 2-16:1, 3-18:0), ER membrane | stearoyl-CoA + diglyceride (1-18:1, 2-16:1) -> coenzyme A + triglyceride (1-18:1, 2-16:1, 3-18:0) | endoplasmic reticulum membrane | 2.3.1.20, 2.3.1.22, 2.3.1.26 | AREH1_SCHPO or DGAT2_SCHPO | -
diacylglycerol acyltransferase (1-18:1, 2-18:1, 3-18:0), ER membrane | stearoyl-CoA + diglyceride (1-18:1, 2-18:1) -> coenzyme A + triglyceride (1-18:1, 2-18:1, 3-18:0) | endoplasmic reticulum membrane | 2.3.1.20, 2.3.1.22, 2.3.1.26 | AREH1_SCHPO or DGAT2_SCHPO | -
diacylglycerol acyltransferase (1-16:0, 2-16:1, 3-18:1), ER membrane | oleoyl-CoA + diglyceride (1-16:0, 2-16:1) -> coenzyme A + triglyceride (1-16:0, 2-16:1, 3-18:1) | endoplasmic reticulum membrane | 2.3.1.20, 2.3.1.22, 2.3.1.26 | AREH1_SCHPO or DGAT2_SCHPO | -
diacylglycerol acyltransferase (1-16:0, 2-18:1, 3-18:1), ER membrane | oleoyl-CoA + diglyceride (1-16:0, 2-18:1) -> coenzyme A + triglyceride (1-16:0, 2-18:1, 3-18:1) | endoplasmic reticulum membrane | 2.3.1.20, 2.3.1.22, 2.3.1.26 | AREH1_SCHPO or DGAT2_SCHPO | -
diacylglycerol acyltransferase (1-16:1, 2-16:1, 3-18:1), ER membrane | oleoyl-CoA + diglyceride (1-16:1, 2-16:1) -> coenzyme A + triglyceride (1-16:1, 2-16:1, 3-18:1) | endoplasmic reticulum membrane | 2.3.1.20, 2.3.1.22, 2.3.1.26 | AREH1_SCHPO or DGAT2_SCHPO | -
diacylglycerol acyltransferase (1-16:1, 2-18:1, 3-18:1), ER membrane | oleoyl-CoA + diglyceride (1-16:1, 2-18:1) -> coenzyme A + triglyceride (1-16:1, 2-18:1, 3-18:1) | endoplasmic reticulum membrane | 2.3.1.20, 2.3.1.22, 2.3.1.26 | AREH1_SCHPO or DGAT2_SCHPO | -
diacylglycerol acyltransferase (1-18:0, 2-16:1, 3-18:1), ER membrane | oleoyl-CoA + diglyceride (1-18:0, 2-16:1) -> coenzyme A + triglyceride (1-18:0, 2-16:1, 3-18:1) | endoplasmic reticulum membrane | 2.3.1.20, 2.3.1.22, 2.3.1.26 | AREH1_SCHPO or DGAT2_SCHPO | -
diacylglycerol acyltransferase (1-18:0, 2-18:1, 3-18:1), ER membrane | oleoyl-CoA + diglyceride (1-18:0, 2-18:1) -> coenzyme A + triglyceride (1-18:0, 2-18:1, 3-18:1) | endoplasmic reticulum membrane | 2.3.1.20, 2.3.1.22, 2.3.1.26 | AREH1_SCHPO or DGAT2_SCHPO | -
diacylglycerol acyltransferase (1-18:1, 2-16:1, 3-18:1), ER membrane | oleoyl-CoA + diglyceride (1-18:1, 2-16:1) -> coenzyme A + triglyceride (1-18:1, 2-16:1, 3-18:1) | endoplasmic reticulum membrane | 2.3.1.20, 2.3.1.22, 2.3.1.26 | AREH1_SCHPO or DGAT2_SCHPO | -
diacylglycerol acyltransferase (1-18:1, 2-18:1, 3-18:1), ER membrane | oleoyl-CoA + diglyceride (1-18:1, 2-18:1) -> coenzyme A + triglyceride (1-18:1, 2-18:1, 3-18:1) | endoplasmic reticulum membrane | 2.3.1.20, 2.3.1.22, 2.3.1.26 | AREH1_SCHPO or DGAT2_SCHPO | -
ergosteryl ester hydrolase (16:1), lipid particle | ergosteryl palmitoleate + H2O -> ergosterol + H+ + palmitoleate | lipid particle | 3.1.1.13 | TGCE2_SCHPO or TGCE3_SCHPO or TGCE1_SCHPO | -
ergosteryl ester hydrolase (18:1), lipid particle | H2O + ergosteryl oleate -> ergosterol + H+ + oleate | lipid particle | 3.1.1.13 | TGCE2_SCHPO or TGCE3_SCHPO or TGCE1_SCHPO | -
TAG lipase (1-16:0, 2-16:1, 3-16:0), lipid particle | triglyceride (1-16:0, 2-16:1, 3-16:0) + H2O -> H+ + palmitate + diglyceride (1-16:0, 2-16:1) | lipid particle | 3.1.1.-, 3.1.1.3 | YDJ8_SCHPO or YEX5_SCHPO or TLG3_SCHPO or ATG15_SCHPO | -
TAG lipase (1-16:0, 2-16:1, 3-16:1), lipid particle | triglyceride (1-16:0, 2-16:1, 3-16:1) + H2O -> H+ + palmitoleate + diglyceride (1-16:0, 2-16:1) | lipid particle | 3.1.1.-, 3.1.1.3 | YDJ8_SCHPO or YEX5_SCHPO or TLG3_SCHPO | -
TAG lipase (1-16:0, 2-16:1, 3-18:0), lipid particle | triglyceride (1-16:0, 2-16:1, 3-18:0) + H2O -> H+ + stearate + diglyceride (1-16:0, 2-16:1) | lipid particle | 3.1.1.-, 3.1.1.3 | YDJ8_SCHPO or YEX5_SCHPO or TLG3_SCHPO | -
TAG lipase (1-16:0, 2-16:1, 3-18:1), lipid particle | triglyceride (1-16:0, 2-16:1, 3-18:1) + H2O -> H+ + oleate + diglyceride (1-16:0, 2-16:1) | lipid particle | 3.1.1.-, 3.1.1.3 | YDJ8_SCHPO or YEX5_SCHPO or TLG3_SCHPO | -
TAG lipase (1-16:1, 2-16:1, 3-16:0), lipid particle | triglyceride (1-16:1, 2-16:1, 3-16:0) + H2O -> H+ + palmitate + diglyceride (1-16:1, 2-16:1) | lipid particle | 3.1.1.-, 3.1.1.3 | YDJ8_SCHPO or YEX5_SCHPO or TLG3_SCHPO | -
TAG lipase (1-16:1, 2-16:1, 3-16:1), lipid particle | triglyceride (1-16:1, 2-16:1, 3-16:1) + H2O -> H+ + palmitoleate + diglyceride (1-16:1, 2-16:1) | lipid particle | 3.1.1.-, 3.1.1.3 | YDJ8_SCHPO or YEX5_SCHPO or TLG3_SCHPO | -
TAG lipase (1-16:1, 2-16:1, 3-18:0), lipid particle | triglyceride (1-16:1, 2-16:1, 3-18:0) + H2O -> H+ + stearate + diglyceride (1-16:1, 2-16:1) | lipid particle | 3.1.1.-, 3.1.1.3 | YDJ8_SCHPO or YEX5_SCHPO or TLG3_SCHPO | -
TAG lipase (1-16:1, 2-16:1, 3-18:1), lipid particle | triglyceride (1-16:1, 2-16:1, 3-18:1) + H2O -> H+ + oleate + diglyceride (1-16:1, 2-16:1) | lipid particle | 3.1.1.-, 3.1.1.3 | YDJ8_SCHPO or YEX5_SCHPO or TLG3_SCHPO | -
TAG lipase (1-18:0, 2-16:1, 3-16:0), lipid particle | triglyceride (1-18:0, 2-16:1, 3-16:0) + H2O -> H+ + palmitate + diglyceride (1-18:0, 2-16:1) | lipid particle | 3.1.1.-, 3.1.1.3 | YDJ8_SCHPO or YEX5_SCHPO or TLG3_SCHPO | -
TAG lipase (1-18:0, 2-16:1, 3-16:1), lipid particle | triglyceride (1-18:0, 2-16:1, 3-16:1) + H2O -> H+ + palmitoleate + diglyceride (1-18:0, 2-16:1) | lipid particle | 3.1.1.-, 3.1.1.3 | YDJ8_SCHPO or YEX5_SCHPO or TLG3_SCHPO | -
TAG lipase (1-18:0, 2-16:1, 3-18:0), lipid particle | triglyceride (1-18:0, 2-16:1, 3-18:0) + H2O -> H+ + stearate + diglyceride (1-18:0, 2-16:1) | lipid particle | 3.1.1.-, 3.1.1.3 | YDJ8_SCHPO or YEX5_SCHPO or TLG3_SCHPO | -
TAG lipase (1-18:0, 2-16:1, 3-18:1), lipid particle | triglyceride (1-18:0, 2-16:1, 3-18:1) + H2O -> H+ + oleate + diglyceride (1-18:0, 2-16:1) | lipid particle | 3.1.1.-, 3.1.1.3 | YDJ8_SCHPO or YEX5_SCHPO or TLG3_SCHPO | -
TAG lipase (1-18:1, 2-16:1, 3-16:0), lipid particle | triglyceride (1-18:1, 2-16:1, 3-16:0) + H2O -> H+ + palmitate + diglyceride (1-18:1, 2-16:1) | lipid particle | 3.1.1.-, 3.1.1.3 | YDJ8_SCHPO or YEX5_SCHPO or TLG3_SCHPO | -
TAG lipase (1-18:1, 2-16:1, 3-16:1), lipid particle | triglyceride (1-18:1, 2-16:1, 3-16:1) + H2O -> H+ + palmitoleate + diglyceride (1-18:1, 2-16:1) | lipid particle | 3.1.1.-, 3.1.1.3 | YDJ8_SCHPO or YEX5_SCHPO or TLG3_SCHPO | -
TAG lipase (1-18:1, 2-16:1, 3-18:0), lipid particle | triglyceride (1-18:1, 2-16:1, 3-18:0) + H2O -> H+ + stearate + diglyceride (1-18:1, 2-16:1) | lipid particle | 3.1.1.-, 3.1.1.3 | YDJ8_SCHPO or YEX5_SCHPO or TLG3_SCHPO | -
TAG lipase (1-18:1, 2-16:1, 3-18:1), lipid particle | triglyceride (1-18:1, 2-16:1, 3-18:1) + H2O -> H+ + oleate + diglyceride (1-18:1, 2-16:1) | lipid particle | 3.1.1.-, 3.1.1.3 | YDJ8_SCHPO or YEX5_SCHPO or TLG3_SCHPO | -
TAG lipase (1-16:0, 2-18:1, 3-16:0), lipid particle | triglyceride (1-16:0, 2-18:1, 3-16:0) + H2O -> H+ + palmitate + diglyceride (1-16:0, 2-18:1) | lipid particle | 3.1.1.-, 3.1.1.3 | YDJ8_SCHPO or YEX5_SCHPO or TLG3_SCHPO | -
TAG lipase (1-16:0, 2-18:1, 3-16:1), lipid particle | triglyceride (1-16:0, 2-18:1, 3-16:1) + H2O -> H+ + palmitoleate + diglyceride (1-16:0, 2-18:1) | lipid particle | 3.1.1.-, 3.1.1.3 | YDJ8_SCHPO or YEX5_SCHPO or TLG3_SCHPO | -
TAG lipase (1-16:0, 2-18:1, 3-18:0), lipid particle | triglyceride (1-16:0, 2-18:1, 3-18:0) + H2O -> H+ + stearate + diglyceride (1-16:0, 2-18:1) | lipid particle | 3.1.1.-, 3.1.1.3 | YDJ8_SCHPO or YEX5_SCHPO or TLG3_SCHPO | -
TAG lipase (1-16:0, 2-18:1, 3-18:1), lipid particle | triglyceride (1-16:0, 2-18:1, 3-18:1) + H2O -> H+ + oleate + diglyceride (1-16:0, 2-18:1) | lipid particle | 3.1.1.-, 3.1.1.3 | YDJ8_SCHPO or YEX5_SCHPO or TLG3_SCHPO | -
TAG lipase (1-16:1, 2-18:1, 3-16:0), lipid particle | triglyceride (1-16:1, 2-18:1, 3-16:0) + H2O -> H+ + palmitate + diglyceride (1-16:1, 2-18:1) | lipid particle | 3.1.1.-, 3.1.1.3 | YDJ8_SCHPO or YEX5_SCHPO or TLG3_SCHPO | -
TAG lipase (1-16:1, 2-18:1, 3-16:1), lipid particle | triglyceride (1-16:1, 2-18:1, 3-16:1) + H2O -> H+ + palmitoleate + diglyceride (1-16:1, 2-18:1) | lipid particle | 3.1.1.-, 3.1.1.3 | YDJ8_SCHPO or YEX5_SCHPO or TLG3_SCHPO | -
TAG lipase (1-16:1, 2-18:1, 3-18:0), lipid particle | triglyceride (1-16:1, 2-18:1, 3-18:0) + H2O -> H+ + stearate + diglyceride (1-16:1, 2-18:1) | lipid particle | 3.1.1.-, 3.1.1.3 | YDJ8_SCHPO or YEX5_SCHPO or TLG3_SCHPO | -
TAG lipase (1-16:1, 2-18:1, 3-18:1), lipid particle | triglyceride (1-16:1, 2-18:1, 3-18:1) + H2O -> H+ + oleate + diglyceride (1-16:1, 2-18:1) | lipid particle | 3.1.1.-, 3.1.1.3 | YDJ8_SCHPO or YEX5_SCHPO or TLG3_SCHPO | -
TAG lipase (1-18:0, 2-18:1, 3-16:0), lipid particle | triglyceride (1-18:0, 2-18:1, 3-16:0) + H2O -> H+ + palmitate + diglyceride (1-18:0, 2-18:1) | lipid particle | 3.1.1.-, 3.1.1.3 | YDJ8_SCHPO or YEX5_SCHPO or TLG3_SCHPO | -
TAG lipase (1-18:0, 2-18:1, 3-16:1), lipid particle | triglyceride (1-18:0, 2-18:1, 3-16:1) + H2O -> H+ + palmitoleate + diglyceride (1-18:0, 2-18:1) | lipid particle | 3.1.1.-, 3.1.1.3 | YDJ8_SCHPO or YEX5_SCHPO or TLG3_SCHPO | -
TAG lipase (1-18:0, 2-18:1, 3-18:0), lipid particle | triglyceride (1-18:0, 2-18:1, 3-18:0) + H2O -> H+ + stearate + diglyceride (1-18:0, 2-18:1) | lipid particle | 3.1.1.-, 3.1.1.3 | YDJ8_SCHPO or YEX5_SCHPO or TLG3_SCHPO | -
TAG lipase (1-18:0, 2-18:1, 3-18:1), lipid particle | triglyceride (1-18:0, 2-18:1, 3-18:1) + H2O -> H+ + oleate + diglyceride (1-18:0, 2-18:1) | lipid particle | 3.1.1.-, 3.1.1.3 | YDJ8_SCHPO or YEX5_SCHPO or TLG3_SCHPO | -
TAG lipase (1-18:1, 2-18:1, 3-16:0), lipid particle | triglyceride (1-18:1, 2-18:1, 3-16:0) + H2O -> H+ + palmitate + diglyceride (1-18:1, 2-18:1) | lipid particle | 3.1.1.-, 3.1.1.3 | YDJ8_SCHPO or YEX5_SCHPO or TLG3_SCHPO | -
TAG lipase (1-18:1, 2-18:1, 3-16:1), lipid particle | triglyceride (1-18:1, 2-18:1, 3-16:1) + H2O -> H+ + palmitoleate + diglyceride (1-18:1, 2-18:1) | lipid particle | 3.1.1.-, 3.1.1.3 | YDJ8_SCHPO or YEX5_SCHPO or TLG3_SCHPO | -
TAG lipase (1-18:1, 2-18:1, 3-18:0), lipid particle | triglyceride (1-18:1, 2-18:1, 3-18:0) + H2O -> H+ + stearate + diglyceride (1-18:1, 2-18:1) | lipid particle | 3.1.1.-, 3.1.1.3 | YDJ8_SCHPO or YEX5_SCHPO or TLG3_SCHPO | -
TAG lipase (1-18:1, 2-18:1, 3-18:1), lipid particle | triglyceride (1-18:1, 2-18:1, 3-18:1) + H2O -> H+ + oleate + diglyceride (1-18:1, 2-18:1) | lipid particle | 3.1.1.-, 3.1.1.3 | YDJ8_SCHPO or YEX5_SCHPO or TLG3_SCHPO | -
PC phospholipase A2 (1-16:0, 2-16:1), lipid particle | H2O + phosphatidylcholine (1-16:0, 2-16:1) -> H+ + palmitoleate + 1-acylglycerophosphocholine (16:0) | lipid particle | 3.1.1.3 | YEX5_SCHPO | -
PC phospholipase A2 (1-16:1, 2-16:1), lipid particle | H2O + phosphatidylcholine (1-16:1, 2-16:1) -> H+ + palmitoleate + 1-acylglycerophosphocholine (16:1) | lipid particle | 3.1.1.3 | YEX5_SCHPO | -
PC phospholipase A2 (1-18:0, 2-16:1), lipid particle | H2O + phosphatidylcholine (1-18:0, 2-16:1) -> H+ + palmitoleate + 1-acylglycerophosphocholine (18:0) | lipid particle | 3.1.1.3 | YEX5_SCHPO | -
PC phospholipase A2 (1-18:1, 2-16:1), lipid particle | H2O + phosphatidylcholine (1-18:1, 2-16:1) -> H+ + palmitoleate + 1-acylglycerophosphocholine (18:1) | lipid particle | 3.1.1.3 | YEX5_SCHPO | -
PC phospholipase A2 (1-16:0, 2-18:1), lipid particle | H2O + phosphatidylcholine (1-16:0, 2-18:1) -> H+ + oleate + 1-acylglycerophosphocholine (16:0) | lipid particle | 3.1.1.3 | YEX5_SCHPO | -
PC phospholipase A2 (1-16:1, 2-18:1), lipid particle | H2O + phosphatidylcholine (1-16:1, 2-18:1) -> H+ + oleate + 1-acylglycerophosphocholine (16:1) | lipid particle | 3.1.1.3 | YEX5_SCHPO | -
PC phospholipase A2 (1-18:0, 2-18:1), lipid particle | H2O + phosphatidylcholine (1-18:0, 2-18:1) -> H+ + oleate + 1-acylglycerophosphocholine (18:0) | lipid particle | 3.1.1.3 | YEX5_SCHPO | -
PC phospholipase A2 (1-18:1, 2-18:1), lipid particle | H2O + phosphatidylcholine (1-18:1, 2-18:1) -> H+ + oleate + 1-acylglycerophosphocholine (18:1) | lipid particle | 3.1.1.3 | YEX5_SCHPO | -
PE phospholipase A2 (1-16:0, 2-16:1), lipid particle | H2O + phosphatidylethanolamine (1-16:0, 2-16:1) -> H+ + palmitoleate + 1-acylglycerophosphoethanolamine (16:0) | lipid particle | 3.1.1.3 | YEX5_SCHPO | -
PE phospholipase A2 (1-16:1, 2-16:1), lipid particle | H2O + phosphatidylethanolamine (1-16:1, 2-16:1) -> H+ + palmitoleate + 1-acylglycerophosphoethanolamine (16:1) | lipid particle | 3.1.1.3 | YEX5_SCHPO | -
PE phospholipase A2 (1-18:0, 2-16:1), lipid particle | H2O + phosphatidylethanolamine (1-18:0, 2-16:1) -> H+ + palmitoleate + 1-acylglycerophosphoethanolamine (18:0) | lipid particle | 3.1.1.3 | YEX5_SCHPO | -
PE phospholipase A2 (1-18:1, 2-16:1), lipid particle | H2O + phosphatidylethanolamine (1-18:1, 2-16:1) -> H+ + palmitoleate + 1-acylglycerophosphoethanolamine (18:1) | lipid particle | 3.1.1.3 | YEX5_SCHPO | -
PE phospholipase A2 (1-16:0, 2-18:1), lipid particle | H2O + phosphatidylethanolamine (1-16:0, 2-18:1) -> H+ + oleate + 1-acylglycerophosphoethanolamine (16:0) | lipid particle | 3.1.1.3 | YEX5_SCHPO | -
PE phospholipase A2 (1-16:1, 2-18:1), lipid particle | H2O + phosphatidylethanolamine (1-16:1, 2-18:1) -> H+ + oleate + 1-acylglycerophosphoethanolamine (16:1) | lipid particle | 3.1.1.3 | YEX5_SCHPO | -
PE phospholipase A2 (1-18:0, 2-18:1), lipid particle | H2O + phosphatidylethanolamine (1-18:0, 2-18:1) -> H+ + oleate + 1-acylglycerophosphoethanolamine (18:0) | lipid particle | 3.1.1.3 | YEX5_SCHPO | -
PE phospholipase A2 (1-18:1, 2-18:1), lipid particle | H2O + phosphatidylethanolamine (1-18:1, 2-18:1) -> H+ + oleate + 1-acylglycerophosphoethanolamine (18:1) | lipid particle | 3.1.1.3 | YEX5_SCHPO | -

Genes: AREH1_SCHPO, ERG24_SCHPO, ERG5_SCHPO, ERG26_SCHPO, ERG27_SCHPO, MSMO_SCHPO, ERG31_SCHPO, ERG2_SCHPO, STS1_SCHPO, CP51_SCHPO, NCPR_SCHPO, ERG7_SCHPO, ERG6_SCHPO, ERG1_SCHPO, FDFT_SCHPO, YLD2_SCHPO, YEX5_SCHPO, DGAT2_SCHPO, TGCE2_SCHPO, TGCE3_SCHPO, TGCE1_SCHPO, YDJ8_SCHPO, TLG3_SCHPO, ATG15_SCHPO

Subsystem: Steroid biosynthesis